Multi-process regulation > phosphatidylinositol and inositol phosphate system > biosynthesis > phosphatidylinositol kinase activities > phosphatidylinositol 4-kinase activities > phosphatidylinositol 4-kinase (PI4K-alpha)
Setaria viridis, MapMan bin assignment (PLAZA 5.0)

Identifier: 27.5.1.4.2.1
Parent bin: Multi-process regulation > phosphatidylinositol and inositol phosphate system > biosynthesis > phosphatidylinositol kinase activities > phosphatidylinositol 4-kinase activities

Genes assigned to this bin (1):
- LOC117838476 (phosphatidylinositol 4-kinase alpha 1)
